Organism: Enterobius vermicularis. Proteins placed by automatic annotation (unreviewed entries).

Sub-pathway: alpha-D-mannose 1-phosphate from D-fructose 6-phosphate
Step 1 of 2: mannose-6-phosphate isomerase (EC 5.3.1.8). Genes: EVEC_LOCUS9913 (A0A0N4VIB7), EVEC_LOCUS11872 (A0A0N4VNX6)
  D-mannose 6-phosphate = D-fructose 6-phosphate [RHEA:12356]
Step 2 of 2: phosphomannomutase (EC 5.4.2.8). Genes: EVEC_LOCUS3212 (A0A0N4V0Q4)
  alpha-D-mannose 1-phosphate = D-mannose 6-phosphate [RHEA:11140]

Pathway: GDP-alpha-D-mannose biosynthesis (nucleotide-sugar biosynthesis) in Enterobius vermicularis.
